Nitrate reduction (assimilation) in Trichoderma asperellum CBS 433.97

Class: Nitrogen metabolism. Proteins placed by automatic annotation (unreviewed entries).

Other members. Genes: M441DRAFT_63012 (A0A2T3YRF5)
